GDP-L-fucose biosynthesis via de novo pathway in Drosophila melanogaster

Class: Nucleotide-sugar biosynthesis. Proteins placed by automatic annotation (unreviewed entries).

Other members. Genes: Gmer-RA (B6IDX2)
